Pathway: Alanine, aspartate and glutamate metabolism - Bradymonas sediminis
KEGG pathway bsed00250
Organism: Bradymonas sediminis (Prokaryotes > Bacteria > Deltaproteobacteria > Bradymonas)
Derived from the reference map by orthology, which does not show that the pathway is active here.
Only part of this genome's gene assignments is listed here.
Class: Metabolism > Amino acid metabolism

GABA (gamma-Aminobutyrate) shunt (module M00027, partly present):
1) L-Glutamate => 4-Aminobutanoate. Reaction R00261.
2) 4-Aminobutanoate <=> Succinate semialdehyde. 4-Aminobutanoate + 2-Oxoglutarate <=> Succinate semialdehyde + L-Glutamate (R01648, EC 2.6.1.19). Catalysed by 4-aminobutyrate aminotransferase / (S)-3-amino-2-methylpropionate transaminase / 5-aminovalerate transaminase: DN745_14675.
3) Succinate semialdehyde => Succinate. Succinate semialdehyde + NAD+ + H2O <=> Succinate + NADH + H+ (R00713, EC 1.2.1.16). Catalysed by succinate-semialdehyde dehydrogenase / glutarate-semialdehyde dehydrogenase: DN745_00060. Alternatively: Succinate semialdehyde + NADP+ + H2O <=> Succinate + NADPH + H+ (R00714, EC 1.2.1.16, 1.2.1.79). Catalysed by succinate-semialdehyde dehydrogenase / glutarate-semialdehyde dehydrogenase: DN745_00060.

Further reactions:
  L-Glutamate <=> Ammonia + 2-Oxoglutarate. L-Glutamate + NAD+ + H2O <=> 2-Oxoglutarate + Ammonia + NADH + H+ (R00243, EC 1.4.1.3). Catalysed by glutamate dehydrogenase (NAD(P)+): DN745_02685, DN745_13215, DN745_14745.
  L-Glutamate <=> Ammonia + 2-Oxoglutarate. L-Glutamate + NADP+ + H2O <=> 2-Oxoglutarate + Ammonia + NADPH + H+ (R00248, EC 1.4.1.3). Catalysed by glutamate dehydrogenase (NAD(P)+): DN745_02685, DN745_13215, DN745_14745.
  L-Glutamate => L-Glutamine. ATP + L-Glutamate + Ammonia <=> ADP + Orthophosphate + L-Glutamine (R00253, EC 6.3.1.2). Catalysed by glutamine synthetase: glnA (DN745_07740).
  L-Glutamine => Ammonia + L-Glutamate. L-Glutamine + H2O <=> L-Glutamate + Ammonia (R00256, EC 6.3.5.5). Catalysed by carbamoyl-phosphate synthase large subunit: carB (DN745_10655), DN745_18165; carbamoyl-phosphate synthase small subunit: DN745_14845.
  L-Glutamine => Carbamoyl phosphate. 2 ATP + L-Glutamine + HCO3- + H2O <=> 2 ADP + Orthophosphate + L-Glutamate + Carbamoyl phosphate (R00575, EC 6.3.5.5). Catalysed by carbamoyl-phosphate synthase large subunit: carB, DN745_18165; carbamoyl-phosphate synthase small subunit: DN745_14845.
  L-Glutamine => D-Glucosamine 6-phosphate. L-Glutamine + D-Fructose 6-phosphate <=> L-Glutamate + D-Glucosamine 6-phosphate (R00768, EC 2.6.1.16). Catalysed by glutamine---fructose-6-phosphate transaminase (isomerizing): glmS (DN745_18765).
  (S)-1-Pyrroline-5-carboxylate <=> L-Glutamate. (S)-1-Pyrroline-5-carboxylate + NAD+ + 2 H2O <=> L-Glutamate + NADH + H+ (R00707, EC 1.2.1.88). Catalysed by RHH-type transcriptional regulator, proline utilization regulon repressor / proline dehydrogenase / delta 1-pyrroline-5-carboxylate dehydrogenase: pruA (DN745_14520).
  (S)-1-Pyrroline-5-carboxylate <=> L-Glutamate. (S)-1-Pyrroline-5-carboxylate + NADP+ + 2 H2O <=> L-Glutamate + NADPH + H+ (R00708, EC 1.2.1.88). Catalysed by RHH-type transcriptional regulator, proline utilization regulon repressor / proline dehydrogenase / delta 1-pyrroline-5-carboxylate dehydrogenase: pruA.
  Pyruvate => L-Alanine. L-Alanine + NAD+ + H2O <=> Pyruvate + Ammonia + NADH + H+ (R00396, EC 1.4.1.1). Catalysed by alanine dehydrogenase: ald (DN745_08670).
  L-Alanine => Pyruvate. L-Alanine + Glyoxylate <=> Pyruvate + Glycine (R00369, EC 2.6.1.44). Catalysed by alanine-glyoxylate transaminase / serine-glyoxylate transaminase / serine-pyruvate transaminase: DN745_05970.
  L-Aspartate <=> Oxaloacetate. L-Aspartate + 2-Oxoglutarate <=> Oxaloacetate + L-Glutamate (R00355, EC 2.6.1.1). Catalysed by aspartate aminotransferase: DN745_00300, DN745_09875.
  L-Aspartate => Oxaloacetate. L-Aspartate + H2O + Oxygen <=> Oxaloacetate + Ammonia + Hydrogen peroxide (R00357, EC 1.4.3.16). Catalysed by L-aspartate oxidase: DN745_05675.
  L-Asparagine => L-Aspartate. L-Asparagine + H2O <=> L-Aspartate + Ammonia (R00485, EC 3.5.1.1). Catalysed by L-asparaginase: DN745_08375; L-asparaginase / beta-aspartyl-peptidase: DN745_17550.
  L-Aspartate <=> L-Asparagine. ATP + L-Aspartate + L-Glutamine + H2O <=> AMP + Diphosphate + L-Asparagine + L-Glutamate (R00578, EC 6.3.5.4). Catalysed by asparagine synthase (glutamine-hydrolysing): DN745_00955.
  L-Aspartate => N6-(1,2-Dicarboxyethyl)-AMP. GTP + IMP + L-Aspartate <=> GDP + Orthophosphate + N6-(1,2-Dicarboxyethyl)-AMP (R01135, EC 6.3.4.4). Catalysed by adenylosuccinate synthase: DN745_02750.
  L-Aspartate => N-(L-Arginino)succinate. ATP + L-Citrulline + L-Aspartate <=> AMP + Diphosphate + N-(L-Arginino)succinate (R01954, EC 6.3.4.5). Catalysed by argininosuccinate synthase: DN745_16950.
  N-(L-Arginino)succinate => Fumarate. N-(L-Arginino)succinate <=> Fumarate + L-Arginine (R01086, EC 4.3.2.1). Catalysed by argininosuccinate lyase: argH (DN745_16930).
